# Chromatin organisation > histone chaperone activities > CAF1 histone chaperone complex

Organism: Oropetium thomaeum
Source: MapMan bin assignment (PLAZA 5.0)

Chromatin organisation > histone chaperone activities > CAF1 histone chaperone complex > component CAF1a/FAS1 (1):
Ot_Chr3_g13067

Chromatin organisation > histone chaperone activities > CAF1 histone chaperone complex > component CAF1b/FAS2 (1):
Ot_Chr9_g13679

Chromatin organisation > histone chaperone activities > CAF1 histone chaperone complex > component CAF1c/MSI (3):
Ot_Chr2_gn32104, Ot_Chr3_g25759, Ot_Chr6_g08906

Identifier: 12.2.1
Parent bin: Chromatin organisation > histone chaperone activities
Child terms with annotated genes: Chromatin organisation > histone chaperone activities > CAF1 histone chaperone complex > component CAF1a/FAS1 (1); Chromatin organisation > histone chaperone activities > CAF1 histone chaperone complex > component CAF1b/FAS2 (1); Chromatin organisation > histone chaperone activities > CAF1 histone chaperone complex > component CAF1c/MSI (3)
